EMBL GEMs Pseudopelagicola gijangensis DSM 100564: Fatty acid synthesis
Organism: Pseudopelagicola gijangensis DSM 100564
5 reactions and 5 genes.
The model file names no subsystems; reactions are grouped by the subsystem or pathway that their identifiers have in BiGG, VMH, KEGG or MetaCyc, so a group may be only a fragment of its pathway.

reaction | equation | compartment | EC | gene rule | PMID
C180SN | Acetoacetyl-ACP + 23 H+ + 7 Malonyl-[acyl-carrier protein] + 16 NADPH -> 7 Acyl carrier protein + 7 CO2 + 8 H2O + 16 NADP+ + Octadecanoyl-ACP (n-C18:0ACP) | cytosol | - | WP_073249812.1 and WP_073251186.1 and WP_073254082.1 and WP_073254827.1 | -
KAS13: B-ketoacyl synthetase (octadecanoate) | Acetyl-CoA + 23 H+ + 8 Malonyl-CoA + 16 NADPH -> 8 CO2 + 9 CoA + 7 H2O + 16 NADP+ + Octadecanoate (n-C18:0) | cytosol | 2.3.1.41 | WP_073249470.1 and WP_073254827.1 | -
KAS17: B-ketoacyl synthetase (n-C18:1) | Acetyl-CoA + 22 H+ + 8 Malonyl-CoA + 15 NADPH -> 8 CO2 + 9 CoA + 7 H2O + 15 NADP+ + Octadecenoate (n-C18:1) | cytosol | - | WP_073249470.1 and WP_073254827.1 | -
KAS7: B-ketoacyl synthetase (n-C16:1) | Acetyl-CoA + 19 H+ + 7 Malonyl-CoA + 13 NADPH -> 7 CO2 + 8 CoA + 6 H2O + Hexadecenoate (n-C16:1) + 13 NADP+ | cytosol | - | WP_073249470.1 and WP_073254827.1 | -
KAS_HP2: KAS HP2 | 2 H+ + Malonyl-[acyl-carrier protein] + NADPH + Palmitoyl-ACP (n-C16:0ACP) -> (R)-3-Hydroxyoctadecanoyl-[acyl-carrier protein] + Acyl carrier protein + CO2 + NADP+ | cytosol | - | WP_073249812.1 and WP_073251186.1 and WP_073254082.1 and WP_073254827.1 | -